N-acetylmuramate degradation in Gilliamella apicola

Class: Amino-sugar metabolism. Proteins placed by automatic annotation (unreviewed entries).

Member: N-acetylmuramic acid 6-phosphate etherase (EC 4.2.1.126). Genes: murQ (DKK70_13575, A0A2V4DWN4)
  N-acetyl-D-muramate 6-phosphate + H2O = N-acetyl-D-glucosamine 6-phosphate + (R)-lactate [RHEA:26410]
